DNA replication in Amycolatopsis suaedae

Class: Genetic information processing. Proteins placed by automatic annotation (unreviewed entries).

Member: ribonucleoside-diphosphate reductase (EC 1.17.4.1). Genes: EWH70_01115 (A0A4Q7JG59), EWH70_01120 (A0A4V2EMN5)
  a 2'-deoxyribonucleoside 5'-diphosphate + [thioredoxin]-disulfide + H2O = a ribonucleoside 5'-diphosphate + [thioredoxin]-dithiol [RHEA:23252]
